altered reverse cholesterol transport pathway
Ictidomys tridecemlineatus, Rat Genome Database Pathway Ontology annotations

An impaired pathway of reverse cholesterol transport and efflux can pose a risk for the development of cardiovascular disease. This varies in severity and manifestation depending on which gene in the pathway is affected.

Identifier: PW:0000544
Parent terms: is a altered lipoprotein metabolic pathway; is a reverse cholesterol transport pathway; is a altered cholesterol transport pathway
Evidence codes: ISO sequence orthology

Genes annotated directly (1):
- Abca1 (ATP binding cassette subfamily A member 1): ISO PMID:11086027
